Organism: Paracoccus lichenicola. Proteins placed by automatic annotation (unreviewed entries).

Sub-pathway: 7,8-dihydrofolate from 2-amino-4-hydroxy-6-hydroxymethyl-7,8-dihydropteridine diphosphate and 4-aminobenzoate
Step 1 of 2: dihydropteroate synthase (EC 2.5.1.15). Genes: folP (GIY56_02535, A0A6L6HLP0)
  (7,8-dihydropterin-6-yl)methyl diphosphate + 4-aminobenzoate = 7,8-dihydropteroate + diphosphate [RHEA:19949]
Step 2 of 2: tetrahydrofolate synthase (EC 6.3.2.17); dihydrofolate synthase (EC 6.3.2.12). Genes: GIY56_08925 (A0A6L6HPQ7)
  (6S)-5,6,7,8-tetrahydrofolyl-(gamma-L-Glu)(n) + L-glutamate + ATP = (6S)-5,6,7,8-tetrahydrofolyl-(gamma-L-Glu)(n+1) + ADP + phosphate + H(+) [RHEA:10580]
  7,8-dihydropteroate + L-glutamate + ATP = 7,8-dihydrofolate + ADP + phosphate + H(+) [RHEA:23584]
  10-formyltetrahydrofolyl-(gamma-L-Glu)(n) + L-glutamate + ATP = 10-formyltetrahydrofolyl-(gamma-L-Glu)(n+1) + ADP + phosphate + H(+) [RHEA:51904]
  (6R)-5,10-methylenetetrahydrofolyl-(gamma-L-Glu)(n) + L-glutamate + ATP = (6R)-5,10-methylenetetrahydrofolyl-(gamma-L-Glu)(n+1) + ADP + phosphate + H(+) [RHEA:51912]

Sub-pathway: 5,6,7,8-tetrahydrofolate from 7,8-dihydrofolate
Step 1 of 1: dihydrofolate reductase (EC 1.5.1.3). Genes: GIY56_03945 (A0A6L6HQ61)
  (6S)-5,6,7,8-tetrahydrofolate + NADP(+) = 7,8-dihydrofolate + NADPH + H(+) [RHEA:15009]

Not placed at a step:
Other members. Genes: folK (GIY56_06675, A0A6L6HLB7)

Pathway: tetrahydrofolate biosynthesis (cofactor biosynthesis) in Paracoccus lichenicola.
